One subsystem of EMBL GEMs Desulfitibacter alkalitolerans DSM 16504, a genome-scale metabolic model of Desulfitibacter alkalitolerans DSM 16504: 3 reactions and 3 genes.
The model file names no subsystems; reactions are grouped by the subsystem or pathway that their identifiers have in BiGG, VMH, KEGG or MetaCyc, so a group may be only a fragment of its pathway.

1. ACP1 FMN, EC 3.1.3.2
   FMN + H2O -> Phosphate + Riboflavin  (cytosol)
   Genes: WP_028307253.1

2. GTP cyclohydrolase II
   GTP + 3 H2O -> Formate + 2 H+ + Diphosphate + 2 5 Diamino 6 hydroxy 4 5 phosphoribosylamino pyrimidine  (cytosol)
   Genes: WP_028307400.1

3. Diaminohydroxyphosphoribosylaminopyrimidine deaminase
   H+ + H2O + 2 5 Diamino 6 hydroxy 4 5 phosphoribosylamino pyrimidine -> 5-Amino-6-(5'-phosphoribosylamino)uracil + Ammonium  (cytosol)
   Genes: WP_028307402.1

Subsystem: Riboflavin metabolism